NAD Metabolism in Nocardioides alpinus CGMCC 1 10697
Subsystem of EMBL GEMs Nocardioides alpinus CGMCC 1 10697, a genome-scale metabolic model of Nocardioides alpinus CGMCC 1 10697. It holds 3 reactions and 2 genes.
The model file names no subsystems; reactions are grouped by the subsystem or pathway that their identifiers have in BiGG, VMH, KEGG or MetaCyc, so a group may be only a fragment of its pathway.

1. Nicotinate-mononucleotide adenylyltransferase (NADS2), EC 6.3.5.1
   ATP + Deamino-NAD+ + L-Glutamine + H2O -> AMP + L-Glutamate + H+ + Nicotinamide adenine dinucleotide + Diphosphate  (cytosol)
   Genes: WP_091200254.1

2. Nicotinamide ribonucleotide phosphohydrolase (NMNHYD), EC 3.1.3.5
   H2O + NMN -> Phosphate + N Ribosylnicotinamide C11H15N2O5  (cytosol)

3. Purine nucleoside phosphorylase (PNP), EC 2.4.2.1
   Phosphate + N Ribosylnicotinamide C11H15N2O5 <-> H+ + Nicotinamide + Alpha-D-Ribose 1-phosphate  (cytosol)
   Genes: WP_091197820.1